A KEGG organism pathway
Organism: Campylobacter insulaenigrae (Prokaryotes > Bacteria > Campylobacterota > Campylobacter)
Genes are placed on KEGG's reference pathway by orthology. The organism may not use every step.

Reactions:
  L-Tyrosine <=> 3-(4-Hydroxyphenyl)pyruvate. L-Tyrosine + 2-Oxoglutarate <=> 3-(4-Hydroxyphenyl)pyruvate + L-Glutamate (R00734, EC 2.6.1.1, 2.6.1.9). Catalysed by aspartate aminotransferase: aspB (CINS_0505); histidinol-phosphate aminotransferase: hisC (CINS_1307).
  Prephenate => 3-(4-Hydroxyphenyl)pyruvate. Prephenate + NAD+ <=> 3-(4-Hydroxyphenyl)pyruvate + CO2 + NADH + H+ (R01728, EC 1.3.1.12). Catalysed by prephenate dehydrogenase: tyrA (CINS_0206).

Name of this pathway: Novobiocin biosynthesis - Campylobacter insulaenigrae
KEGG pathway cis00401
Class: Metabolism > Biosynthesis of other secondary metabolites
